MapMan bin: RNA biosynthesis > RNA polymerase III-dependent transcription > TFIIIf transcription factor heterodimer > large subunit
Species: Trochodendron aralioides
Database: MapMan bin assignment (PLAZA 5.0)
Identifier: 15.4.6.2
Parent bin: RNA biosynthesis > RNA polymerase III-dependent transcription > TFIIIf transcription factor heterodimer

Genes assigned to this bin (3):
- TAR636G3650
- TAR352G0002
- TAR374G0149
